CRISPR-Cas system in Wansuia hejianensis NSJ-29

Genome GCF_014337215.1 (Clostridia); 7 of 46 orthologous groups present.

- Cas3, CRISPR-Cas type I system-associated endonuclease/helicase Cas3 (COG1203): H9Q79_RS00955 (WP_249329014.1, 712 aa), H9Q79_RS06640 (WP_249329479.1, 819 aa)
- Cas2, CRISPR/Cas system-associated endoribonuclease Cas2 (COG1343): H9Q79_RS00985 (WP_249329020.1, 96 aa), H9Q79_RS06610 (WP_118648136.1, 96 aa)
- Cas4, CRISPR/Cas system-associated exonuclease Cas4, RecB family (COG1468): H9Q79_RS00975 (WP_249329018.1, 219 aa), H9Q79_RS06620 (WP_249329475.1, 221 aa)
- Cas1, CRISPR-Cas system-associated integrase Cas1 (COG1518): H9Q79_RS00980 (WP_249329019.1, 343 aa), H9Q79_RS06615 (WP_249329474.1, 343 aa)
- Csa3, CRISPR-associated protein Csa3, CARF domain (COG3415): H9Q79_RS06505 (WP_249329465.1, 115 aa)
- Cas7, CRISPR-Cas system type I effector complex subunit Cas7,  RAMP superfamily (COG3649): H9Q79_RS00970 (WP_249329017.1, 296 aa), H9Q79_RS06625 (WP_249329476.1, 285 aa)
- Cas8c, CRISPR-Cas system type I-C effector complex large subunit Cas8c (COG5941): H9Q79_RS00965 (WP_249329016.1, 576 aa), H9Q79_RS06630 (WP_249329477.1, 649 aa)
Not found in this genome: Csm5 (COG1332), Cmr4 (COG1336), Csm3 (COG1337), Cas10 (COG1353), Cmr1 (COG1367), Csm2 (COG1421), Csx1 (COG1517), Csm4 (COG1567), Cas6 (COG1583), Cmr6 (COG1604), Cas5 (COG1688), Cmr3 (COG1769), Cas7 (COG1857), Cas3 (COG2254), Cmr5 (COG3337), Cas9 (COG3513), Csm6 (COG4006), Cas4 (COG4343), Cas6a (COG5551), Cas10d (COG5930), Cas12a (COG5931), Cas3f (COG5932), Cas5f (COG5933), Cas6e (COG5934), Cas6f (COG5935), Cas7f (COG5936), Cas8a4 (COG5937), Cas8b1 (COG5938), Cas8b2 (COG5939), Cas8b3 (COG5940), Cas8e (COG5942), Cas8f (COG5943), Cas8g1 (COG5944), Csb1gr7 (COG5945), Csb5gr5 (COG5946), Csc1gr5 (COG5947), Csc2gr7 (COG5948), Cse2gr11 (COG5949), Csx10gr5 (COG5950)
